L-serine biosynthesis in Crassostrea virginica

Class: Amino-acid biosynthesis. Proteins placed by automatic annotation (unreviewed entries).

Sub-pathway: L-serine from 3-phospho-D-glycerate
Step 1 of 3: phosphoglycerate dehydrogenase (EC 1.1.1.95). Genes: LOC111111318 (A0A8B8BKT8), LOC111114474 (A0A8B8C077)
  (2R)-3-phosphoglycerate + NAD(+) = 3-phosphooxypyruvate + NADH + H(+) [RHEA:12641]
Step 2 of 3: phosphoserine transaminase (EC 2.6.1.52). Genes: LOC111115125 (A0A8B8C1C3), LOC111116065 (A0A8B8C589)
  O-phospho-L-serine + 2-oxoglutarate = 3-phosphooxypyruvate + L-glutamate [RHEA:14329]
  4-(phosphooxy)-L-threonine + 2-oxoglutarate = (R)-3-hydroxy-2-oxo-4-phosphooxybutanoate + L-glutamate [RHEA:16573]

Not placed at a step:
Other members. Genes: LOC111106299 (A0A8B8B0T3)
